Taurine and hypotaurine metabolism - Pseudomonas marginalis
KEGG pathway pmab00430
Organism: Pseudomonas marginalis (Prokaryotes > Bacteria > other Gammaproteobacteria > Pseudomonas)
Derived from the reference map by orthology, which does not show that the pathway is active here.
Only part of this genome's gene assignments is listed here.
Class: Metabolism > Metabolism of other amino acids

## Reactions
Acetyl-CoA <=> Acetyl phosphate. Acetyl-CoA + Orthophosphate <=> CoA + Acetyl phosphate (R00230, EC 2.3.1.8). Catalysed by phosphate acetyltransferase: pta (U0037_03835).
Taurine => 5-L-Glutamyl-taurine. (5-L-Glutamyl)-peptide + Taurine <=> Peptide + 5-L-Glutamyl-taurine (R01687, EC 2.3.2.2). Catalysed by gamma-glutamyltranspeptidase / glutathione hydrolase: U0037_20465.
Taurine => Aminoacetaldehyde + Sulfite. Taurine + 2-Oxoglutarate + Oxygen <=> Sulfite + Aminoacetaldehyde + Succinate + CO2 (R05320, EC 1.14.11.17). Catalysed by taurine dioxygenase: tauD (U0037_01275).
